Capsule polysaccharide biosynthesis in Limosilactobacillus gastricus DSM 16045

Class: Capsule biogenesis. Proteins placed by automatic annotation (unreviewed entries).

Member: non-specific protein-tyrosine kinase (EC 2.7.10.2). Genes: FC60_GL001487 (A0A0R1VHW0)
  L-tyrosyl-[protein] + ATP = O-phospho-L-tyrosyl-[protein] + ADP + H(+) [RHEA:10596]
